Organism: Vannielia litorea. Proteins placed by automatic annotation (unreviewed entries).

Member: tRNA (guanine(46)-N(7))-methyltransferase (EC 2.1.1.33). Genes: trmB (SAMN05444002_2595, A0A1N6GLE0)
  guanosine(46) in tRNA + S-adenosyl-L-methionine = N(7)-methylguanosine(46) in tRNA + S-adenosyl-L-homocysteine [RHEA:42708]

Pathway: N(7)-methylguanine-tRNA biosynthesis (trna modification) in Vannielia litorea.
